Hexose metabolism in Rhizobium metallidurans

Class: Carbohydrate metabolism. Proteins placed by automatic annotation (unreviewed entries).

Member: aldose 1-epimerase (EC 5.1.3.3). Genes: GGQ67_001985 (A0A7W6GA72)
  alpha-D-glucose = beta-D-glucose [RHEA:10264]
